Biotin metabolism - Fulvivirga lutea
KEGG pathway fuv00780
Organism: Fulvivirga lutea (Prokaryotes > Bacteria > Bacteroidota > Fulvivirga)
The steps and any description are KEGG's general ones. This genome's genes are matched to them by orthology.
Class: Metabolism > Metabolism of cofactors and vitamins

[Biotin biosynthesis, pimeloyl-ACP/CoA => biotin (module M00123, complete in this genome)]
1. Pimeloyl-[acyl-carrier protein] => 8-Amino-7-oxononanoate. Pimeloyl-[acyl-carrier protein] + L-Alanine <=> 8-Amino-7-oxononanoate + Acyl-carrier protein + CO2 (R10124, EC 2.3.1.47). Catalysed by 8-amino-7-oxononanoate synthase: JR347_17040.
2. New starting compound: Pimeloyl-CoA => 8-Amino-7-oxononanoate. Pimeloyl-CoA + L-Alanine <=> 8-Amino-7-oxononanoate + CoA + CO2 (R03210, EC 2.3.1.47). Catalysed by 8-amino-7-oxononanoate synthase: JR347_17040.
3. 8-Amino-7-oxononanoate => 7,8-Diaminononanoate. S-Adenosyl-L-methionine + 8-Amino-7-oxononanoate <=> S-Adenosyl-4-methylthio-2-oxobutanoate + 7,8-Diaminononanoate (R03231, EC 2.6.1.62). Catalysed by adenosylmethionine---8-amino-7-oxononanoate aminotransferase: bioA (JR347_17050).
4. 7,8-Diaminononanoate => Dethiobiotin. ATP + 7,8-Diaminononanoate + CO2 <=> ADP + Orthophosphate + Dethiobiotin (R03182, EC 6.3.3.3). Catalysed by dethiobiotin synthetase: bioD (JR347_17045).
5. Dethiobiotin => Biotin. Dethiobiotin + Sulfur donor + 2 S-Adenosyl-L-methionine + 2 e- + 2 H+ <=> Biotin + 2 L-Methionine + 2 5'-Deoxyadenosine (R01078, EC 2.8.1.6). Catalysed by biotin synthase: bioB (JR347_15435).

[Pimeloyl-ACP biosynthesis, BioC-BioH pathway, malonyl-ACP => pimeloyl-ACP (module M00572, partly present)]
1. Malonyl-[acyl-carrier protein] => Malonyl-[acp] methyl ester. Reaction R09543. No gene is listed for this step.
2. Malonyl-[acp] methyl ester => 3-Ketoglutaryl-[acp] methyl ester. Malonyl-[acp] methyl ester + Malonyl-[acyl-carrier protein] <=> 3-Ketoglutaryl-[acp] methyl ester + CO2 + Acyl-carrier protein (R10115, EC 2.3.1.179). Catalysed by 3-oxoacyl-[acyl-carrier-protein] synthase II: fabF (JR347_02755), fabF (JR347_15290).
3. 3-Ketoglutaryl-[acp] methyl ester => 3-Hydroxyglutaryl-[acp] methyl ester. 3-Ketoglutaryl-[acp] methyl ester + NADPH + H+ <=> 3-Hydroxyglutaryl-[acp] methyl ester + NADP+ (R10116, EC 1.1.1.100). Catalysed by 3-oxoacyl-[acyl-carrier protein] reductase: JR347_00140, fabG (JR347_05585), JR347_13340.
4. 3-Hydroxyglutaryl-[acp] methyl ester => Enoylglutaryl-[acp] methyl ester. Reaction R10117. No gene is listed for this step.
5. Enoylglutaryl-[acp] methyl ester => Glutaryl-[acp] methyl ester. Enoylglutaryl-[acp] methyl ester + NADPH + H+ <=> Glutaryl-[acp] methyl ester + NADP+ (R10118, EC 1.3.1.10). Catalysed by enoyl-[acyl-carrier protein] reductase I: JR347_09925.
6. Glutaryl-[acp] methyl ester => 3-Ketopimeloyl-[acp] methyl ester. Glutaryl-[acp] methyl ester + Malonyl-[acyl-carrier protein] <=> 3-Ketopimeloyl-[acp] methyl ester + CO2 + Acyl-carrier protein (R10119, EC 2.3.1.179). Catalysed by 3-oxoacyl-[acyl-carrier-protein] synthase II: fabF.
7. 3-Ketopimeloyl-[acp] methyl ester => 3-Hydroxypimeloyl-[acp] methyl ester. 3-Ketopimeloyl-[acp] methyl ester + NADPH + H+ <=> 3-Hydroxypimeloyl-[acp] methyl ester + NADP+ (R10120, EC 1.1.1.100). Catalysed by 3-oxoacyl-[acyl-carrier protein] reductase: JR347_00140, fabG, JR347_13340.
8. 3-Hydroxypimeloyl-[acp] methyl ester => Enoylpimeloyl-[acp] methyl ester. Reaction R10121. No gene is listed for this step.
9. Enoylpimeloyl-[acp] methyl ester => Pimeloyl-[acyl-carrier protein] methyl ester. Enoylpimeloyl-[acp] methyl ester + NADPH + H+ <=> Pimeloyl-[acyl-carrier protein] methyl ester + NADP+ (R10122, EC 1.3.1.10). Catalysed by enoyl-[acyl-carrier protein] reductase I: JR347_09925.
10. Pimeloyl-[acyl-carrier protein] methyl ester => Pimeloyl-[acyl-carrier protein]. Reaction R09725. No gene is listed for this step.

[Further reactions]
8-Amino-7-(carboxyamino)nonanoate => Dethiobiotin. 8-Amino-7-(carboxyamino)nonanoate + ATP <=> Dethiobiotin + ADP + Orthophosphate (R12934, EC 6.3.3.3). Catalysed by dethiobiotin synthetase: bioD.
Biotin => Biotinyl-5'-AMP. ATP + Biotin <=> Diphosphate + Biotinyl-5'-AMP (R01074, EC 6.3.4.15). Catalysed by BirA family transcriptional regulator, biotin operon repressor / biotin---[acetyl-CoA-carboxylase] ligase: JR347_18045.
Biotinyl-5'-AMP => Holo-[carboxylase]. Biotinyl-5'-AMP + Apo-[carboxylase] <=> AMP + Holo-[carboxylase] (R05145, EC 6.3.4.15). Catalysed by BirA family transcriptional regulator, biotin operon repressor / biotin---[acetyl-CoA-carboxylase] ligase: JR347_18045.

[Modules complete in this genome]
Biotin biosynthesis, pimeloyl-ACP/CoA => biotin (M00123)
